Organism: Oryza sativa ssp. indica
Source: MapMan bin assignment (PLAZA 5.0)

Genes assigned to this bin (4):
OsR498G0409082600.01 OsR498G0204494100.01 OsR498G0713827300.01 OsR498G0307275500.01

MapMan bin: Solute transport > carrier-mediated transport > APC superfamily > AAAP family > amino acid transporter (ANT)
Identifier: 24.2.3.4.4
Parent bin: Solute transport > carrier-mediated transport > APC superfamily > AAAP family
